L-serine biosynthesis in Candidatus Nitrososphaera evergladensis SR1

Class: Amino-acid biosynthesis. Proteins placed by automatic annotation (unreviewed entries).

Other members. Genes: NTE_02233 (A0A075MU97)
